Pathway: Histidine metabolism - Polypterus senegalus (gray bichir)
KEGG pathway psex00340
Organism: Polypterus senegalus (gray bichir) (Eukaryotes > Animals > Fishes > other Actinopterygii)
The steps and any description are KEGG's general ones. This genome's genes are matched to them by orthology.
Class: Metabolism > Amino acid metabolism

Histidine degradation, histidine => N-formiminoglutamate => glutamate (module M00045, complete in this genome):
Step 1: L-Histidine => Urocanate. L-Histidine <=> Urocanate + Ammonia (R01168, EC 4.3.1.3). Catalysed by histidine ammonia-lyase: 120534023, hal (120534035).
Step 2: Urocanate => 4-Imidazolone-5-propanoate. 4-Imidazolone-5-propanoate <=> Urocanate + H2O (R02914, EC 4.2.1.49). Catalysed by urocanate hydratase: uroc1 (120540652).
Step 3: 4-Imidazolone-5-propanoate => N-Formimino-L-glutamate. 4-Imidazolone-5-propanoate + H2O <=> N-Formimino-L-glutamate (R02288, EC 3.5.2.7). Catalysed by imidazolonepropionase: amdhd1 (120534036).
Step 4: N-Formimino-L-glutamate => N-Formyl-L-glutamate. Reaction R02286. No gene is listed for this step.
Step 5: N-Formyl-L-glutamate => L-Glutamate. Reaction R00525. No gene is listed for this step.
* Alternative to steps 4-5: N-Formimino-L-glutamate <=> L-Glutamate. 5-Formiminotetrahydrofolate + L-Glutamate <=> Tetrahydrofolate + N-Formimino-L-glutamate (R02287, EC 2.1.2.5). Catalysed by glutamate formiminotransferase / formiminotetrahydrofolate cyclodeaminase: ftcd (120531242).

Further reactions:
* N(pi)-Methyl-L-histidine => beta-Alanyl-N(pi)-methyl-L-histidine. ATP + N(pi)-Methyl-L-histidine + beta-Alanine <=> ADP + Orthophosphate + beta-Alanyl-N(pi)-methyl-L-histidine (R03286, EC 6.3.2.11). Catalysed by carnosine synthase: 120538030.
* beta-Alanyl-N(pi)-methyl-L-histidine => N(pi)-Methyl-L-histidine. beta-Alanyl-N(pi)-methyl-L-histidine + H2O <=> beta-Alanine + N(pi)-Methyl-L-histidine (R03288, EC 3.4.13.20). Catalysed by beta-Ala-His dipeptidase: 120515857.
* Imidazole-4-acetaldehyde => Imidazole-4-acetate. Imidazole-4-acetaldehyde + NAD+ + H2O <=> Imidazole-4-acetate + NADH + H+ (R04065, EC 1.2.1.3). Catalysed by aldehyde dehydrogenase (NAD+): 120531570, 120531571, 120540983, aldh16a1 (120541881); aldehyde dehydrogenase family 9 member A1: aldh9a1a.1 (120515228); aldehyde dehydrogenase family 7 member A1: aldh7a1 (120532717).
* N-Formyl-L-aspartate => L-Aspartate. N-Formyl-L-aspartate + H2O <=> Formate + L-Aspartate (R00526, EC 3.5.1.15). Catalysed by aspartoacylase: aspa (120531540).
* L-Histidine => Carnosine. ATP + L-Histidine + beta-Alanine <=> ADP + Orthophosphate + Carnosine (R01164, EC 6.3.2.11). Catalysed by carnosine synthase: 120538030.
* Carnosine => L-Histidine. Carnosine + H2O <=> beta-Alanine + L-Histidine (R01166, EC 3.4.13.18, 3.4.13.20). Catalysed by beta-Ala-His dipeptidase: 120515857; cytosolic nonspecific dipeptidase: 120515471.
* L-Histidine => Histamine. L-Histidine <=> Histamine + CO2 (R01167, EC 4.1.1.22). Catalysed by histidine decarboxylase: hdc (120541317).
* Histamine => Imidazole-4-acetaldehyde. Histamine + Oxygen + H2O <=> Imidazole-4-acetaldehyde + Ammonia + Hydrogen peroxide (R02150, EC 1.4.3.22). Catalysed by diamine oxidase: aoc1 (120529743).
* Histamine => N-Methylhistamine. S-Adenosyl-L-methionine + Histamine <=> S-Adenosyl-L-homocysteine + N-Methylhistamine (R02155, EC 2.1.1.8). Catalysed by histamine N-methyltransferase: hnmt (120531712).
* N-Methylhistamine => Methylimidazole acetaldehyde. N-Methylhistamine + H2O + Oxygen <=> Methylimidazole acetaldehyde + Ammonia + Hydrogen peroxide (R04674, EC 1.4.3.22, 1.4.3.4). Catalysed by monoamine oxidase: maoa (120523640), 120537520, si:ch211-127i16.2 (120539523); diamine oxidase: aoc1.
* Methylimidazole acetaldehyde => Methylimidazoleacetic acid. Methylimidazole acetaldehyde + NAD+ + H2O <=> Methylimidazoleacetic acid + NADH + H+ (R04996, EC 1.2.1.5). Catalysed by aldehyde dehydrogenase (NAD(P)+): aldh3b4 (120540766).
* Carnosine => beta-Alanyl-N(pi)-methyl-L-histidine. S-Adenosyl-L-methionine + Carnosine <=> S-Adenosyl-L-homocysteine + beta-Alanyl-N(pi)-methyl-L-histidine (R02144, EC 2.1.1.22). Catalysed by carnosine N-methyltransferase: carnmt1 (120527368).

Modules complete in this genome:
* Histidine degradation, histidine => N-formiminoglutamate => glutamate (M00045)
